Type IVB secretion/DNA transfer system in Allocoleopsis franciscana PCC 7113

Genome GCF_000317515.1 (Cyanobacteriota); 1 of 7 orthologous groups present.

- DotG, Type IVB secretion/DNA transfer system protein DotG/IcmE, contains pentapeptide repeats (COG1357): MIC7113_RS00075 (WP_051055502.1, 242 aa), MIC7113_RS01405 (WP_015180390.1, 342 aa), MIC7113_RS01440 (WP_015180397.1, 360 aa), MIC7113_RS01450 (WP_015180399.1, 301 aa), MIC7113_RS01700 (WP_015180443.1, 294 aa), MIC7113_RS02185 (WP_015180538.1, 96 aa), MIC7113_RS02385 (WP_015180579.1, 265 aa), MIC7113_RS02655 (WP_015180631.1, 176 aa), MIC7113_RS03300 (WP_015180757.1, 238 aa), MIC7113_RS03905 (WP_015180877.1, 149 aa), MIC7113_RS04125 (WP_015180910.1, 303 aa), MIC7113_RS04465 (WP_015180978.1, 273 aa), MIC7113_RS04480 (WP_015180981.1, 151 aa), MIC7113_RS05400 (WP_015181168.1, 412 aa), MIC7113_RS05720 (WP_015181230.1, 166 aa), MIC7113_RS06335 (WP_051055591.1, 572 aa), MIC7113_RS06425 (WP_015181367.1, 184 aa), MIC7113_RS07370 (WP_015181547.1, 110 aa), MIC7113_RS07475 (WP_015181569.1, 289 aa), MIC7113_RS08200 (WP_015181707.1, 240 aa), MIC7113_RS08980 (WP_015181856.1, 284 aa), MIC7113_RS10785 (WP_015182192.1, 176 aa), MIC7113_RS11415 (WP_015182313.1, 522 aa), MIC7113_RS11590 (WP_015182349.1, 542 aa), MIC7113_RS12355 (WP_015182499.1, 296 aa), MIC7113_RS12795 (WP_172642236.1, 423 aa), MIC7113_RS13355 (WP_041780042.1, 165 aa), MIC7113_RS13480 (WP_015182721.1, 215 aa), MIC7113_RS14015 (WP_015182828.1, 432 aa), MIC7113_RS14640 (WP_015182953.1, 198 aa), MIC7113_RS15315 (WP_226883652.1, 491 aa), MIC7113_RS15945 (WP_015183187.1, 580 aa), MIC7113_RS16335 (WP_015183267.1, 234 aa), MIC7113_RS19160 (WP_015183823.1, 182 aa), MIC7113_RS19325 (WP_015183855.1, 223 aa), MIC7113_RS22785 (WP_015184549.1, 275 aa), MIC7113_RS22985 (WP_015184589.1, 461 aa), MIC7113_RS23320 (WP_315889691.1, 143 aa), MIC7113_RS23795 (WP_041781209.1, 871 aa), MIC7113_RS24575 (WP_015184904.1, 464 aa), MIC7113_RS24650 (WP_015184920.1, 242 aa), MIC7113_RS24765 (WP_015184943.1, 169 aa), MIC7113_RS25025 (WP_015184994.1, 283 aa), MIC7113_RS25790 (WP_015185143.1, 167 aa), MIC7113_RS26125 (WP_051055805.1, 171 aa), MIC7113_RS26140 (WP_015185206.1, 424 aa), MIC7113_RS27310 (WP_216596342.1, 308 aa), MIC7113_RS28240 (WP_015185612.1, 149 aa), MIC7113_RS28440 (WP_015185638.1, 343 aa), MIC7113_RS29080 (WP_015185767.1, 745 aa), MIC7113_RS29590 (WP_015185872.1, 276 aa), MIC7113_RS29725 (WP_226883565.1, 717 aa), MIC7113_RS30235 (WP_015185999.1, 355 aa), MIC7113_RS30285 (WP_015186009.1, 252 aa), MIC7113_RS30715 (WP_015186095.1, 164 aa), MIC7113_RS31305 (WP_015186201.1, 730 aa), MIC7113_RS31555 (WP_015211515.1, 237 aa), MIC7113_RS31585 (WP_155898309.1, 145 aa), MIC7113_RS31605 (WP_015211519.1, 556 aa), MIC7113_RS32280 (WP_015211586.1, 237 aa), MIC7113_RS32925 (WP_015180402.1, 1144 aa), MIC7113_RS33420 (WP_015183209.1, 167 aa), MIC7113_RS33760 (WP_015184661.1, 471 aa), MIC7113_RS33925 (WP_015185628.1, 259 aa), MIC7113_RS34065 (WP_172642301.1, 472 aa), MIC7113_RS34105 (WP_015186278.1, 387 aa), MIC7113_RS34110 (WP_015211571.1, 281 aa), MIC7113_RS34225 (WP_015183268.1, 411 aa), MIC7113_RS34315 (WP_015185626.1, 735 aa), MIC7113_RS37970 (WP_015181496.1, 457 aa), MIC7113_RS38450 (WP_041780271.1, 119 aa), MIC7113_RS38605 (WP_015182027.1, 138 aa)
Not found in this genome: DotC (COG6034), DotD (COG6035), DotE (COG6036), DotF (COG6037), DotH (COG6038), DotN (COG6039)
